RNA degradation - Neobacillus drentensis
KEGG pathway ndt03018
Organism: Neobacillus drentensis (Prokaryotes > Bacteria > Bacilli > Neobacillus)
The steps and any description are KEGG's general ones. This genome's genes are matched to them by orthology.
Class: Genetic Information Processing > Folding, sorting and degradation

The correct processing, quality control and turnover of cellular RNA molecules are critical to many aspects in the expression of genetic information. In eukaryotes, two major pathways of mRNA decay exist and both pathways are initiated by poly(A) shortening of the mRNA. In the 5' to 3' pathway, this is followed by decapping which then permits the 5' to 3' exonucleolytic degradation of transcripts. In the 3' to 5' pathway, the exosome, a large multisubunit complex, plays a key role. The exosome exists in archaeal cells, too. In bacteria, endoribonuclease E, a key enzyme involved in RNA decay and processing, organizes a protein complex called degradosome. RNase E or R interacts with the phosphate-dependent exoribonuclease polynucleotide phosphorylase, DEAD-box helicases, and additional factors in the RNA-degrading complex.

## Genes
- eno (L1999_25400): phosphopyruvate hydratase [K01689; EC 4.2.1.11]
- pnp (L1999_08745): polyribonucleotide nucleotidyltransferase [K00962; EC 2.7.7.8]
- rnr (L1999_25380): ribonuclease R [K12573; EC 3.1.13.1]
- L1999_17790: DEAD/DEAH box helicase [K05592; EC 5.6.2.7]
- L1999_23830: DEAD/DEAH box helicase [K05592; EC 5.6.2.7]
- L1999_01225: DEAD/DEAH box helicase [K05592; EC 5.6.2.7]
- recQ (L1999_04365): DNA helicase RecQ [K03654; EC 5.6.2.4]
- L1999_14185: DEAD/DEAH box helicase [K03654; EC 5.6.2.4]
- L1999_20755: ATP-dependent DNA helicase [K03654; EC 5.6.2.4]
- rho (L1999_28625): transcription termination factor Rho [K03628]
- rny (L1999_08880): ribonuclease Y [K18682; EC 3.1.-.-]
- L1999_05235: ribonuclease J [K12574; EC 3.1.-.-]
- rnjA (L1999_07865): ribonuclease J1 [K12574; EC 3.1.-.-]
- L1999_08790: ribonuclease J [K12574; EC 3.1.-.-]
- pfkA (L1999_23060): 6-phosphofructokinase [K00850; EC 2.7.1.11]
- dnaK (L1999_21945): molecular chaperone DnaK [K04043]
- groL (L1999_01465): chaperonin GroEL [K04077; EC 5.6.1.7]
- hfq (L1999_09210): RNA chaperone Hfq [K03666]
